Organism: Homo sapiens
Evidence: text mining, prediction, high-throughput screens or automatic expansion of pathway diagrams; not curated as such by hand

Text-mined or predicted regulation:
[this gene product] ([this gene product]) induces transcription of [this gene product] [ExTRI; PMID 16301995, 19015639, 19491197, 19649206]
Transcription factors without a cited paper, each regulates transcription of [this gene product]: BCL11A, CTCFL, CXXC4, FOXP2, MBD2, ZHX1, ZNF207 [ReMap, DoRothEA confidence D]; BCL3, RAD21, ZEB1 [ENCODE-proximal]; CTCF [ENCODE-proximal, PAZAR, DoRothEA confidence D]; E2F4, EGR1, ETS1, FOXP1 [PAZAR, DoRothEA confidence D]

Target: HIC1
Identifier: Q14526
Protein name: Hypermethylated in cancer 1 protein